Propanoate metabolism in unclassified Christensenellaceae-Catabacteriaceae (metagenomic species pangenome msp_0354)
Subsystem of Gut microbiome atlas model msp_0354, a genome-scale metabolic model of unclassified Christensenellaceae-Catabacteriaceae (metagenomic species pangenome msp_0354). It holds 5 reactions.
The model file names no subsystems; reactions are grouped by the subsystem or pathway that their identifiers have in BiGG, VMH, KEGG or MetaCyc, so a group may be only a fragment of its pathway.

reaction | equation | compartment | EC | gene rule | PMID
2-Hydroxybutyrate:NAD+ oxidoreductase | NADH + H+ + 2-Oxobutyrate -> NAD + 2-Hydroxybutyrate | cytosol | 1.1.1.27 | - | -
Propane-1,2-diol:NAD+ oxidoreductase | NADH + H+ + L-Lactaldehyde -> NAD + 1,2-Propanediol | cytosol | 1.1.1.77 | - | -
Acetyl-CoA:formate C-acetyltransferase | CoA + 2-Oxobutyrate -> Formate + Propionyl-CoA | cytosol | 2.3.1.54 | - | -
acetyl-CoA:phosphate acetyltransferase | Phosphate + H+ + Propionyl-CoA <-> CoA + Propionyl phosphate | cytosol | 2.3.1.8 | - | -
ATP:acetate phosphotransferase | ADP + Propionyl phosphate -> ATP + H+ + Propionate | cytosol | 2.7.2.1, 2.7.2.15 | - | -